Paraburkholderia phenoliruptrix CT11-68
=======================================

Carbohydrate-active enzymes of this genome, by CAZy family (locus or protein name [GenBank protein]).
Taxonomy ID: 252970
Lineage: cellular organisms; Bacteria; Pseudomonadati; Pseudomonadota; Betaproteobacteria; Burkholderiales; Burkholderiaceae; Paraburkholderia
Glycoside Hydrolases (GH) in 43 proteins; GlycosylTransferases (GT) in 91 proteins; Carbohydrate Esterases (CE) in 4 proteins; Carbohydrate-Binding Modules (CBM) in 11 proteins

GH2 (1): ACEN8U_21275 [XNW84064.1]
GH3 (1): ACEN8U_18885 (NagZ) [XNW83622.1]
GH8 (1): ACEN8U_11010 (BcsZ) [XNW79278.1]
GH13 (4): ACEN8U_07750 [XNW78672.1]; ACEN8U_07745 [XNW78671.1]; ACEN8U_01205 (TreY) [XNW79664.1]; ACEN8U_01180 (TreS) [XNW79659.1]
GH15 (1): ACEN8U_26340 [XNW81588.1]
GH19 (3): ACEN8U_25235 [XNW81386.1]; ACEN8U_06365 [XNW78408.1]; ACEN8U_19125 [XNW83663.1]
GH23 (3): ACEN8U_17880 [XNW83436.1]; ACEN8U_14830 [XNW82868.1]; ACEN8U_14890 [XNW82880.1]
GH23+CBM50+CBM50 (1): ACEN8U_19020 [XNW83643.1]
GH28 (1): ACEN8U_09665 [XNW79029.1]
GH31 (1): ACEN8U_20545 [XNW83931.1]
GH33 (1): ACEN8U_25435 [XNW84154.1]
GH37 (2): ACEN8U_07265 (TreF) [XNW78578.1]; ACEN8U_07405 (TreA) [XNW78605.1]
GH42 (1): ACEN8U_05545 [XNW80468.1]
GH71 (1): ACEN8U_08105 [XNW78740.1]
GH73 (1): ACEN8U_14600 (FlgJ) [XNW82823.1]
GH77 (1): ACEN8U_01200 (MalQ) [XNW79663.1]
GH102 (1): ACEN8U_15920 [XNW83070.1]
GH103 (1): ACEN8U_18430 (MltB) [XNW83536.1]
GH108 (1): ACEN8U_03195 [XNW80038.1]
GH133 (1): ACEN8U_02500 [XNW79910.1]
GH176 (1): ACEN8U_06960 [XNW78519.1]
GHnc (8): ACEN8U_29350 [XNW82140.1]; ACEN8U_06350 [XNW78405.1]; ACEN8U_13790 [XNW82666.1]; ACEN8U_27215 [XNW81751.1]; ACEN8U_02505 [XNW79911.1]; ACEN8U_06380 [XNW78411.1]; ACEN8U_27250 [XNW81757.1]; ACEN8U_07800 [XNW78682.1]
GHnc+GH13 (1): ACEN8U_01175 [XNW79658.1]
GT2 (23): ACEN8U_06155 [XNW78368.1]; ACEN8U_10835 [XNW79244.1]; ACEN8U_06900 [XNW78508.1]; ACEN8U_10805 [XNW79238.1]; ACEN8U_02460 [XNW79902.1]; ACEN8U_02260 [XNW79864.1]; ACEN8U_18095 [XNW83472.1]; ACEN8U_28485 [XNW81979.1]; ACEN8U_10420 [XNW79162.1]; ACEN8U_14730 [XNW82848.1]; ACEN8U_26255 [XNW81571.1]; ACEN8U_26235 [XNW81567.1]; ACEN8U_24025 [XNW81155.1]; ACEN8U_26265 [XNW81573.1]; ACEN8U_20960 [XNW84007.1]; ACEN8U_22440 [XNW80859.1]; ACEN8U_11000 (BcsA) [XNW79276.1]; ACEN8U_23105 [XNW80983.1]; ACEN8U_28345 [XNW81953.1]; ACEN8U_26250 [XNW81570.1]; ACEN8U_21335 [XNW84076.1]; ACEN8U_21260 [XNW84061.1]; ACEN8U_28510 [XNW81983.1]
GT2+GT2 (1): ACEN8U_28435 [XNW81970.1]
GT4 (33): ACEN8U_29220 [XNW82115.1]; ACEN8U_29370 [XNW82143.1]; ACEN8U_29285 [XNW82127.1]; ACEN8U_14430 [XNW82789.1]; ACEN8U_23090 [XNW80981.1]; ACEN8U_21310 [XNW84071.1]; ACEN8U_28430 [XNW81969.1]; ACEN8U_26245 [XNW81569.1]; ACEN8U_28440 [XNW81971.1]; ACEN8U_28445 [XNW81972.1]; ACEN8U_29305 [XNW82131.1]; ACEN8U_23085 [XNW80980.1]; ACEN8U_28350 [XNW81954.1]; ACEN8U_26045 [XNW81532.1]; ACEN8U_29260 [XNW84191.1]; ACEN8U_10660 [XNW79210.1]; ACEN8U_10410 [XNW79160.1]; ACEN8U_08085 [XNW78736.1]; ACEN8U_08095 [XNW78738.1]; ACEN8U_21240 [XNW84057.1]; ACEN8U_28520 [XNW81985.1]; ACEN8U_28515 [XNW81984.1]; ACEN8U_22740 [XNW80915.1]; ACEN8U_21325 [XNW84074.1]; ACEN8U_10430 [XNW79164.1]; ACEN8U_10815 [XNW79240.1]; ACEN8U_21315 [XNW84072.1]; ACEN8U_21235 [XNW84056.1]; ACEN8U_18975 [XNW83635.1]; ACEN8U_10845 [XNW79246.1]; ACEN8U_23165 [XNW80994.1]; ACEN8U_28455 [XNW84181.1]; ACEN8U_29310 [XNW82132.1]
GT4+GT4 (1): ACEN8U_23055 [XNW80974.1]
GT5 (2): ACEN8U_24895 (GlgA) [XNW81318.1]; ACEN8U_07450 (GlgA) [XNW78613.1]
GT9 (6): ACEN8U_17035 (WaaF) [XNW83272.1]; ACEN8U_28330 (WaaC) [XNW81951.1]; ACEN8U_27525 (WaaC) [XNW81806.1]; ACEN8U_10840 [XNW79245.1]; ACEN8U_10825 (WaaF) [XNW79242.1]; ACEN8U_29200 [XNW84190.1]
GT19 (1): ACEN8U_20865 (LpxB) [XNW83989.1]
GT20 (3): ACEN8U_18965 (OtsA) [XNW83633.1]; ACEN8U_23175 (OtsA) [XNW80996.1]; ACEN8U_26640 (OtsA) [XNW81644.1]
GT21 (2): ACEN8U_22635 (HpnI) [XNW80894.1]; ACEN8U_22610 (HpnI) [XNW80889.1]
GT28 (1): ACEN8U_16050 (MurG) [XNW83090.1]
GT30 (1): ACEN8U_28320 (WaaA) [XNW81949.1]
GT35 (1): ACEN8U_11490 [XNW79372.1]
GT41 (2): ACEN8U_19700 [XNW83771.1]; ACEN8U_14365 [XNW82776.1]
GT51 (4): ACEN8U_16315 (MtgA) [XNW83140.1]; ACEN8U_22965 [XNW80958.1]; ACEN8U_22220 [XNW80815.1]; ACEN8U_15375 [XNW82966.1]
GT83 (1): ACEN8U_24010 [XNW81152.1]
GT104 (1): ACEN8U_18905 (EarP) [XNW83626.1]
GT119 (2): ACEN8U_16045 (FtsW) [XNW83089.1]; ACEN8U_13300 (RodA) [XNW82571.1]
GT121 (1): ACEN8U_26240 [XNW81568.1]
GTnc (5): ACEN8U_25030 [XNW81345.1]; ACEN8U_23100 [XNW84137.1]; ACEN8U_11845 (fragment) [XNW79438.1]; ACEN8U_29270 [XNW82124.1]; ACEN8U_28450 [XNW81973.1]
CE4 (2): ACEN8U_11555 [XNW79383.1]; ACEN8U_22055 (PuuE) [XNW80782.1]
CE9 (1): ACEN8U_12225 (NagA) [XNW82362.1]
CE11 (1): ACEN8U_16085 (LpxC) [XNW83097.1]
CBM48+GH13 (4): ACEN8U_01195 (TreZ) [XNW79662.1]; ACEN8U_01190 (GlgX) [XNW79661.1]; ACEN8U_01185 (GlgB) [XNW79660.1]; ACEN8U_07575 (GlgX) [XNW78637.1]
CBM50 (6): ACEN8U_23835 [XNW81121.1]; ACEN8U_24135 (LysM) [XNW81177.1]; ACEN8U_19165 [XNW83670.1]; ACEN8U_11505 [XNW79373.1]; ACEN8U_08865 [XNW78876.1]; ACEN8U_09280 [XNW78954.1]